IMP biosynthesis via salvage pathway in Herpetotheres cachinnans

Class: Purine metabolism. Proteins placed by automatic annotation (unreviewed entries).

Sub-pathway: IMP from hypoxanthine
Step 1 of 1: hypoxanthine phosphoribosyltransferase (EC 2.4.2.8). Genes: Prtfdc1 (HERCAC_R12805, A0A7L0GJP3)
  IMP + diphosphate = hypoxanthine + 5-phospho-alpha-D-ribose 1-diphosphate [RHEA:17973]
Step 1 of 1: hypoxanthine phosphoribosyltransferase (EC 2.4.2.8). Genes: Hprt1_1 (HERCAC_R10172, A0A7L0H1C7)
  IMP + diphosphate = hypoxanthine + 5-phospho-alpha-D-ribose 1-diphosphate [RHEA:17973]
  GMP + diphosphate = guanine + 5-phospho-alpha-D-ribose 1-diphosphate [RHEA:25424]

Not placed at a step:
Other members. Genes: Ampd3 (HERCAC_R04410, A0A7L0G1G7), Ampd1 (HERCAC_R09571, A0A7L0H2N6)
